A KEGG organism pathway
Organism: Sedimentibacter sp. zth1 (Prokaryotes > Bacteria > other Bacillota > Sedimentibacter)
The steps and any description are KEGG's general ones. This genome's genes are matched to them by orthology.

[Reaction sequence 1]
1. Acetyl-CoA <=> Acetyl phosphate. Acetyl-CoA + Orthophosphate <=> CoA + Acetyl phosphate (R00230, EC 2.3.1.8). Catalysed by putative phosphotransacetylase: JYG23_01515, JYG23_13275.
2. Acetyl phosphate <=> Acetate. ATP + Acetate <=> ADP + Acetyl phosphate (R00315, EC 2.7.2.1). Catalysed by acetate kinase: JYG23_03850.

[Further reactions]
  L-Alanine <=> Pyruvate. L-Alanine + NAD+ + H2O <=> Pyruvate + Ammonia + NADH + H+ (R00396, EC 1.4.1.1). Catalysed by alanine dehydrogenase: JYG23_01980.

This pathway is Taurine and hypotaurine metabolism - Sedimentibacter sp. zth1.
KEGG pathway sedz00430
Class: Metabolism > Metabolism of other amino acids

[Modules complete in this genome]
  Phosphate acetyltransferase-acetate kinase pathway, acetyl-CoA => acetate (M00579)
